Biotin biosynthesis in Anaplasma phagocytophilum str. HZ

Class: Cofactor biosynthesis. Proteins placed by automatic annotation (unreviewed entries).

Sub-pathway: 7,8-diaminononanoate from 8-amino-7-oxononanoate (SAM route)
Step 1 of 1: adenosylmethionine--8-amino-7-oxononanoate transaminase (EC 2.6.1.62). Genes: bioA (APH_0482, Q2GKM0)
  (8S)-8-amino-7-oxononanoate + S-adenosyl-L-methionine = S-adenosyl-4-methylsulfanyl-2-oxobutanoate + (7R,8S)-7,8-diammoniononanoate [RHEA:16861]

Sub-pathway: biotin from 7,8-diaminononanoate
Step 1 of 2: dethiobiotin synthase (EC 6.3.3.3). Genes: bioD (APH_1228, Q2GIP3)
  (7R,8S)-7,8-diammoniononanoate + CO2 + ATP = (4R,5S)-dethiobiotin + ADP + phosphate + 3 H(+) [RHEA:15805]
